Organism: Mycobacterium nonchromogenicum. Proteins placed by automatic annotation (unreviewed entries).

Sub-pathway: iminoaspartate from L-aspartate (oxidase route)
Step 1 of 1: L-aspartate oxidase (EC 1.4.3.16). Genes: AWC18_14970 (A0A1X1Z778)
  L-aspartate + O2 = iminosuccinate + H2O2 [RHEA:25876]

Sub-pathway: nicotinate D-ribonucleotide from nicotinate
Step 1 of 1: nicotinate phosphoribosyltransferase (EC 6.3.4.21). Genes: AWC18_12765 (A0A1X1ZA03)
  5-phospho-alpha-D-ribose 1-diphosphate + nicotinate + ATP + H2O = nicotinate beta-D-ribonucleotide + ADP + phosphate + diphosphate [RHEA:36163]

Sub-pathway: quinolinate from iminoaspartate
Step 1 of 1: quinolinate synthase (EC 2.5.1.72). Genes: nadA (AWC18_14975, A0A1X1Z6Y6)
  iminosuccinate + dihydroxyacetone phosphate = quinolinate + phosphate + 2 H2O + H(+) [RHEA:25888]

Sub-pathway: nicotinate D-ribonucleotide from quinolinate
Step 1 of 1: nicotinate-nucleotide diphosphorylase (carboxylating) (EC 2.4.2.19). Genes: AWC18_14965 (A0A1X1Z7A7)
  nicotinate beta-D-ribonucleotide + CO2 + diphosphate = quinolinate + 5-phospho-alpha-D-ribose 1-diphosphate + 2 H(+) [RHEA:12733]

Sub-pathway: deamido-NAD(+) from nicotinate D-ribonucleotide
Step 1 of 1: nicotinate-nucleotide adenylyltransferase (EC 2.7.7.18). Genes: nadD (AWC18_18075, A0A1X1YZW3)
  nicotinate beta-D-ribonucleotide + ATP + H(+) = deamido-NAD(+) + diphosphate [RHEA:22860]

Sub-pathway: NAD(+) from deamido-NAD(+) (L-Gln route)
Step 1 of 1: NAD(+) synthase (glutamine-hydrolyzing) (EC 6.3.5.1). Genes: nadE (AWC18_18030, A0A1X1YZY0)
  deamido-NAD(+) + L-glutamine + ATP + H2O = L-glutamate + AMP + diphosphate + NAD(+) + H(+) [RHEA:24384]

Pathway: NAD(+) biosynthesis (cofactor biosynthesis) in Mycobacterium nonchromogenicum.
